Organism: Rattus norvegicus (translated from human by orthology)
Evidence: text mining, prediction, high-throughput screens or automatic expansion of pathway diagrams; not curated as such by hand

Text-mined or predicted regulation:
Transcription factors without a cited paper, each regulates transcription of [this gene product]: A0A8I5ZMQ8, Ets1 [PAZAR, DoRothEA confidence D]

Target: A0A8I5YC01
Identifier: A0A8I5YC01